Creb3l1
Organism: Mus musculus (translated from human by orthology)
Evidence: text mining, prediction, high-throughput screens or automatic expansion of pathway diagrams; not curated as such by hand
Identifier: A0A0R4J082

Text-mined or predicted regulation:
Foxa1 (Hepatocyte nuclear factor 3-alpha) regulates transcription of Creb3l1 [PAZAR, DoRothEA confidence D; PMID 21572391]
Transcription factors without a cited paper, each regulates transcription of Creb3l1: Cebpa, Egr1, Esr1, Ets1, Fos, Gata2, Gata3, Hnf4a, Stat1, Tal1, Tfap2c [PAZAR, DoRothEA confidence D]; Ctcf [PAZAR, ReMap, DoRothEA confidence B]; E2f7, Foxp2, Klf13, Klf9, Maz, Neurod1, Nfya, Nfyb, Pknox1, Prdm14, Smad1, Tbp, Vdr [ReMap, DoRothEA confidence D]